# DNA damage response > homologous recombination repair (HR) > BRCA1-BARD1 DNA-damage response heterodimer

Organism: Marchantia polymorpha
Source: MapMan bin assignment (PLAZA 5.0)

DNA damage response > homologous recombination repair (HR) > BRCA1-BARD1 DNA-damage response heterodimer > component BRCA1/BARD1 (2):
Mapoly0103s0079, Mapoly0043s0039

Identifier: 14.3.1
Parent bin: DNA damage response > homologous recombination repair (HR)
Child terms with annotated genes: DNA damage response > homologous recombination repair (HR) > BRCA1-BARD1 DNA-damage response heterodimer > component BRCA1/BARD1 (2)
